Molybdopterin biosynthesis in Ramlibacter tataouinensis

Class: Cofactor biosynthesis. Proteins placed by automatic annotation (unreviewed entries).

Member: molybdopterin synthase (EC 2.8.1.12). Genes: UC35_20600 (A0A127JY73)
  2 [molybdopterin-synthase sulfur-carrier protein]-C-terminal-Gly-aminoethanethioate + cyclic pyranopterin phosphate + H2O = molybdopterin + 2 [molybdopterin-synthase sulfur-carrier protein]-C-terminal Gly-Gly + 2 H(+) [RHEA:26333]
Member: molybdopterin adenylyltransferase (EC 2.7.7.75). Genes: UC35_02685 (A0A127JPW5)
  molybdopterin + ATP + H(+) = adenylyl-molybdopterin + diphosphate [RHEA:31331]
Member: molybdopterin molybdotransferase (EC 2.10.1.1). Genes: UC35_00445 (A0A127JNU5), UC35_20590 (A0A127JXY7)
  adenylyl-molybdopterin + molybdate = Mo-molybdopterin + AMP + H(+) [RHEA:35047]
Member: GTP 3',8-cyclase (EC 4.1.99.22). Genes: moaA (UC35_00435, A0A127JNX8)
  GTP + AH2 + S-adenosyl-L-methionine = (8S)-3',8-cyclo-7,8-dihydroguanosine 5'-triphosphate + 5'-deoxyadenosine + L-methionine + A + H(+) [RHEA:49576]
Member: cyclic pyranopterin monophosphate synthase (EC 4.6.1.17). Genes: moaC (UC35_09715, A0A127JT60)
  (8S)-3',8-cyclo-7,8-dihydroguanosine 5'-triphosphate = cyclic pyranopterin phosphate + diphosphate [RHEA:49580]
